Organism: Mus musculus (translated from human by orthology)

Regulation collected from pathway and interaction resources:
- Ar (Androgen receptor) regulates transcription of [this gene product] [HTRIdb; PMID 20610535]
- Binding partners, no direction known: Abl1 [DOMINO, SPIKE; PMID 17474147]; Crk [DOMINO, SPIKE; PMID 17474147]; Grb2 [DOMINO, SPIKE; PMID 17474147]; Nck1 [DOMINO, SPIKE; PMID 17474147]; Src [DOMINO, SPIKE; PMID 17474147]

Target: Nxph3
Identifier: Q91VX5
Protein name: Neurexophilin-3